Organism: Rattus norvegicus (translated from human by orthology)

Regulation collected from pathway and interaction resources:
- Phosphorylation at Ser397 by Lats1 [PhosphoSite]

Target: Sash1
Identifier: F1LU97